Exchange/demand reaction in Lachnospiraceae nov ERR1203964
Subsystem of AGORA2 Lachnospiraceae nov ERR1203964, a genome-scale metabolic model of Lachnospiraceae nov ERR1203964, version 2.01. It holds 115 reactions and 123 genes.
Reactions are grouped by the subsystem they have in other AGORA2 strains.

1. Demand for ATP, Cytosolic
   ATP + Water -> ADP + proton + hydrogenphosphate  (cytoplasm)

2. DNA replication
   -> DNA replication  (cytoplasm)
   Genes: (ERR1203964.contigs.RAST.CDS.1 or ERR1203964.contigs.RAST.CDS.110 or ERR1203964.contigs.RAST.CDS.651) and unknown gene and (ERR1203964.contigs.RAST.CDS.3118 or ERR1203964.contigs.RAST.CDS.3818) and ERR1203964.contigs.RAST.CDS.2956 and (ERR1203964.contigs.RAST.CDS.3139 or ERR1203964.contigs.RAST.CDS.876) and (ERR1203964.contigs.RAST.CDS.1458 or ERR1203964.contigs.RAST.CDS.3789 or ERR1203964.contigs.RAST.CDS.1533 or ERR1203964.contigs.RAST.CDS.582 or ERR1203964.contigs.RAST.CDS.884 or ERR1203964.contigs.RAST.CDS.943 or ERR1203964.contigs.RAST.CDS.825) and unknown gene and ERR1203964.contigs.RAST.CDS.913 and ERR1203964.contigs.RAST.CDS.3019 and (ERR1203964.contigs.RAST.CDS.3386 or ERR1203964.contigs.RAST.CDS.3710) and ERR1203964.contigs.RAST.CDS.3020 and ERR1203964.contigs.RAST.CDS.3711 and (ERR1203964.contigs.RAST.CDS.1487 or ERR1203964.contigs.RAST.CDS.1499 or ERR1203964.contigs.RAST.CDS.70) and ERR1203964.contigs.RAST.CDS.3068 and ERR1203964.contigs.RAST.CDS.847 and unknown gene and ERR1203964.contigs.RAST.CDS.220 and (ERR1203964.contigs.RAST.CDS.844 or ERR1203964.contigs.RAST.CDS.1569) and unknown gene and (ERR1203964.contigs.RAST.CDS.204 or ERR1203964.contigs.RAST.CDS.843 or ERR1203964.contigs.RAST.CDS.1570) and ERR1203964.contigs.RAST.CDS.1303 and ERR1203964.contigs.RAST.CDS.3635 and ERR1203964.contigs.RAST.CDS.848

3. Protein biosynthesis
   -> Protein biosynthesis  (cytoplasm)
   Genes: ERR1203964.contigs.RAST.CDS.2764 and ERR1203964.contigs.RAST.CDS.3902 and ERR1203964.contigs.RAST.CDS.3926 and ERR1203964.contigs.RAST.CDS.880 and ERR1203964.contigs.RAST.CDS.3896 and ERR1203964.contigs.RAST.CDS.3918 and ERR1203964.contigs.RAST.CDS.850 and ERR1203964.contigs.RAST.CDS.3214 and ERR1203964.contigs.RAST.CDS.3905 and ERR1203964.contigs.RAST.CDS.3903 and ERR1203964.contigs.RAST.CDS.2083 and ERR1203964.contigs.RAST.CDS.3699 and ERR1203964.contigs.RAST.CDS.2334 and ERR1203964.contigs.RAST.CDS.3888 and ERR1203964.contigs.RAST.CDS.1308 and ERR1203964.contigs.RAST.CDS.3898 and ERR1203964.contigs.RAST.CDS.965 and ERR1203964.contigs.RAST.CDS.1351 and ERR1203964.contigs.RAST.CDS.3889 and ERR1203964.contigs.RAST.CDS.315 and ERR1203964.contigs.RAST.CDS.1108 and ERR1203964.contigs.RAST.CDS.3323 and ERR1203964.contigs.RAST.CDS.3908 and ERR1203964.contigs.RAST.CDS.3917 and ERR1203964.contigs.RAST.CDS.3322 and ERR1203964.contigs.RAST.CDS.3366 and unknown gene and ERR1203964.contigs.RAST.CDS.2168 and ERR1203964.contigs.RAST.CDS.3753 and ERR1203964.contigs.RAST.CDS.3900 and ERR1203964.contigs.RAST.CDS.3584 and ERR1203964.contigs.RAST.CDS.2765 and ERR1203964.contigs.RAST.CDS.3907 and ERR1203964.contigs.RAST.CDS.1110 and ERR1203964.contigs.RAST.CDS.3915 and ERR1203964.contigs.RAST.CDS.3696 and ERR1203964.contigs.RAST.CDS.877 and ERR1203964.contigs.RAST.CDS.3319 and ERR1203964.contigs.RAST.CDS.3897 and ERR1203964.contigs.RAST.CDS.647 and ERR1203964.contigs.RAST.CDS.2188 and ERR1203964.contigs.RAST.CDS.3814 and ERR1203964.contigs.RAST.CDS.3892 and ERR1203964.contigs.RAST.CDS.3904 and ERR1203964.contigs.RAST.CDS.706 and (ERR1203964.contigs.RAST.CDS.3402 or ERR1203964.contigs.RAST.CDS.3502) and ERR1203964.contigs.RAST.CDS.3916 and ERR1203964.contigs.RAST.CDS.918 and ERR1203964.contigs.RAST.CDS.2753 and ERR1203964.contigs.RAST.CDS.3895 and (ERR1203964.contigs.RAST.CDS.1107 or ERR1203964.contigs.RAST.CDS.3585) and ERR1203964.contigs.RAST.CDS.3927 and ERR1203964.contigs.RAST.CDS.3894 and ERR1203964.contigs.RAST.CDS.3920 and ERR1203964.contigs.RAST.CDS.2146 and ERR1203964.contigs.RAST.CDS.2192 and ERR1203964.contigs.RAST.CDS.1109 and ERR1203964.contigs.RAST.CDS.1816 and ERR1203964.contigs.RAST.CDS.3024 and ERR1203964.contigs.RAST.CDS.3899 and ERR1203964.contigs.RAST.CDS.3901 and ERR1203964.contigs.RAST.CDS.704 and ERR1203964.contigs.RAST.CDS.1038 and unknown gene and ERR1203964.contigs.RAST.CDS.3026 and ERR1203964.contigs.RAST.CDS.3817 and unknown gene and ERR1203964.contigs.RAST.CDS.875 and ERR1203964.contigs.RAST.CDS.3906 and ERR1203964.contigs.RAST.CDS.3637 and ERR1203964.contigs.RAST.CDS.1309 and ERR1203964.contigs.RAST.CDS.3891 and ERR1203964.contigs.RAST.CDS.3367 and ERR1203964.contigs.RAST.CDS.3893 and ERR1203964.contigs.RAST.CDS.2761 and ERR1203964.contigs.RAST.CDS.3890 and ERR1203964.contigs.RAST.CDS.3315

4. RNA transcription
   -> RNA transcription  (cytoplasm)
   Genes: ERR1203964.contigs.RAST.CDS.625 and unknown gene and ERR1203964.contigs.RAST.CDS.3324 and ERR1203964.contigs.RAST.CDS.3233 and ERR1203964.contigs.RAST.CDS.851 and ERR1203964.contigs.RAST.CDS.910 and ERR1203964.contigs.RAST.CDS.2189 and unknown gene and ERR1203964.contigs.RAST.CDS.3919 and ERR1203964.contigs.RAST.CDS.650 and ERR1203964.contigs.RAST.CDS.3325 and (ERR1203964.contigs.RAST.CDS.3790 or ERR1203964.contigs.RAST.CDS.507 or ERR1203964.contigs.RAST.CDS.828) and unknown gene

Boundary reactions, cytoplasm, leaves the system: 4-Hydroxy-benzyl alcohol; 5-deoxyribose; Hydroquinone.

Boundary reactions, cytoplasm, both ways: 4,5-dihydroxy-2,3-pentanedione; Produced biomass; Peptidoglycan polymer (n-1 subunits).

Boundary reactions, extracellular, both ways: meso-2,6-Diaminoheptanedioate; Acetate; N-acetyl-D-glucosamine; Adenosylcobalamin; L-alanine; L-alanyl-L-aspartate; L-alanyl-L-glutamine; L-alanyl-L-glutamate; L-alanylglycine; L-alanyl-L-histidine; L-alanyl-L-leucine; L-alanyl-L-threonine; L-arabinose; Arabinotriose; Arbutin; Biotin; calcium(2+); Cob(I)alamin; Cob(II)alamin; Cadmium; cellobiose; L-cysteinylglycine; Chloride; Carbon dioxide; Co2+; chromate; Cu2+; laurate; 2-deoxy-D-ribose; Fe2+; Fe3+; Folate; Formate; D-Fructose; D-Galactose; galactitol; D-Glucosamine; D-glucose; L-glutamine; L-glutamate; Glycyl-L-asparagine; Glycyl-L-aspartate; Glycerol 3-phosphate; Gly-Cys; Glycyl-L-glutamine; Glycyl-L-glutamate; Glycylleucine; Glycyl-L-methionine; Glycylphenylalanine; Glycylproline; Glycyl-L-tyrosine; proton; Water; Hg2+; Hypoxanthine; L-isoleucine; potassium; D-lactate; Lactose; L-leucine; Maltose; Maltohexaose; maltotriose; D-Mannose; Melibiose; D-Methionine; L-methionine; L-methionyl-L-alanine; L-methionine-R-sulfoxide; L-Methionine Sulfoxide; magnesium; Mn2+; D-Mannitol; Menaquinone 7; Sodium; Nicotinate; Ammonium; Nitrate; O2; octadecanoate (n-C18:0); Lead; L-phenylalanine; Protoheme; hydrogenphosphate; (R)-Pantothenate; L-proline; Putrescine; D-ribose; Riboflavin; Salicin; D-glucitol; Siroheme; sulfate; Spermidine; Succinate; Sucrose; Taurine; Thiamin; Trehalose; tetradecanoate (n-C14:0); L-tyrosine; uracil; L-valine; aldehydo-D-xylose; Zinc.

Genes: ERR1203964.contigs.RAST.CDS.1, ERR1203964.contigs.RAST.CDS.110, ERR1203964.contigs.RAST.CDS.651, ERR1203964.contigs.RAST.CDS.3118, ERR1203964.contigs.RAST.CDS.3818, ERR1203964.contigs.RAST.CDS.2956, ERR1203964.contigs.RAST.CDS.3139, ERR1203964.contigs.RAST.CDS.876, ERR1203964.contigs.RAST.CDS.1458, ERR1203964.contigs.RAST.CDS.3789, ERR1203964.contigs.RAST.CDS.1533, ERR1203964.contigs.RAST.CDS.582, ERR1203964.contigs.RAST.CDS.884, ERR1203964.contigs.RAST.CDS.943, ERR1203964.contigs.RAST.CDS.825, ERR1203964.contigs.RAST.CDS.913, ERR1203964.contigs.RAST.CDS.3019, ERR1203964.contigs.RAST.CDS.3386, ERR1203964.contigs.RAST.CDS.3710, ERR1203964.contigs.RAST.CDS.3020, ERR1203964.contigs.RAST.CDS.3711, ERR1203964.contigs.RAST.CDS.1487, ERR1203964.contigs.RAST.CDS.1499, ERR1203964.contigs.RAST.CDS.70, ERR1203964.contigs.RAST.CDS.3068, ERR1203964.contigs.RAST.CDS.847, ERR1203964.contigs.RAST.CDS.220, ERR1203964.contigs.RAST.CDS.844, ERR1203964.contigs.RAST.CDS.1569, ERR1203964.contigs.RAST.CDS.204, ERR1203964.contigs.RAST.CDS.843, ERR1203964.contigs.RAST.CDS.1570, ERR1203964.contigs.RAST.CDS.1303, ERR1203964.contigs.RAST.CDS.3635, ERR1203964.contigs.RAST.CDS.848, ERR1203964.contigs.RAST.CDS.2764, ERR1203964.contigs.RAST.CDS.3902, ERR1203964.contigs.RAST.CDS.3926, ERR1203964.contigs.RAST.CDS.880, ERR1203964.contigs.RAST.CDS.3896, ERR1203964.contigs.RAST.CDS.3918, ERR1203964.contigs.RAST.CDS.850, ERR1203964.contigs.RAST.CDS.3214, ERR1203964.contigs.RAST.CDS.3905, ERR1203964.contigs.RAST.CDS.3903, ERR1203964.contigs.RAST.CDS.2083, ERR1203964.contigs.RAST.CDS.3699, ERR1203964.contigs.RAST.CDS.2334, ERR1203964.contigs.RAST.CDS.3888, ERR1203964.contigs.RAST.CDS.1308, ERR1203964.contigs.RAST.CDS.3898, ERR1203964.contigs.RAST.CDS.965, ERR1203964.contigs.RAST.CDS.1351, ERR1203964.contigs.RAST.CDS.3889, ERR1203964.contigs.RAST.CDS.315, ERR1203964.contigs.RAST.CDS.1108, ERR1203964.contigs.RAST.CDS.3323, ERR1203964.contigs.RAST.CDS.3908, ERR1203964.contigs.RAST.CDS.3917, ERR1203964.contigs.RAST.CDS.3322, ERR1203964.contigs.RAST.CDS.3366, ERR1203964.contigs.RAST.CDS.2168, ERR1203964.contigs.RAST.CDS.3753, ERR1203964.contigs.RAST.CDS.3900, ERR1203964.contigs.RAST.CDS.3584, ERR1203964.contigs.RAST.CDS.2765, ERR1203964.contigs.RAST.CDS.3907, ERR1203964.contigs.RAST.CDS.1110, ERR1203964.contigs.RAST.CDS.3915, ERR1203964.contigs.RAST.CDS.3696, ERR1203964.contigs.RAST.CDS.877, ERR1203964.contigs.RAST.CDS.3319, ERR1203964.contigs.RAST.CDS.3897, ERR1203964.contigs.RAST.CDS.647, ERR1203964.contigs.RAST.CDS.2188, ERR1203964.contigs.RAST.CDS.3814, ERR1203964.contigs.RAST.CDS.3892, ERR1203964.contigs.RAST.CDS.3904, ERR1203964.contigs.RAST.CDS.706, ERR1203964.contigs.RAST.CDS.3402, ERR1203964.contigs.RAST.CDS.3502, ERR1203964.contigs.RAST.CDS.3916, ERR1203964.contigs.RAST.CDS.918, ERR1203964.contigs.RAST.CDS.2753, ERR1203964.contigs.RAST.CDS.3895, ERR1203964.contigs.RAST.CDS.1107, ERR1203964.contigs.RAST.CDS.3585, ERR1203964.contigs.RAST.CDS.3927, ERR1203964.contigs.RAST.CDS.3894, ERR1203964.contigs.RAST.CDS.3920, ERR1203964.contigs.RAST.CDS.2146, ERR1203964.contigs.RAST.CDS.2192, ERR1203964.contigs.RAST.CDS.1109, ERR1203964.contigs.RAST.CDS.1816, ERR1203964.contigs.RAST.CDS.3024, ERR1203964.contigs.RAST.CDS.3899, ERR1203964.contigs.RAST.CDS.3901, ERR1203964.contigs.RAST.CDS.704, ERR1203964.contigs.RAST.CDS.1038, ERR1203964.contigs.RAST.CDS.3026, ERR1203964.contigs.RAST.CDS.3817, ERR1203964.contigs.RAST.CDS.875, ERR1203964.contigs.RAST.CDS.3906, ERR1203964.contigs.RAST.CDS.3637, ERR1203964.contigs.RAST.CDS.1309, ERR1203964.contigs.RAST.CDS.3891, ERR1203964.contigs.RAST.CDS.3367, ERR1203964.contigs.RAST.CDS.3893, ERR1203964.contigs.RAST.CDS.2761, ERR1203964.contigs.RAST.CDS.3890, ERR1203964.contigs.RAST.CDS.3315, ERR1203964.contigs.RAST.CDS.625, ERR1203964.contigs.RAST.CDS.3324, ERR1203964.contigs.RAST.CDS.3233, ERR1203964.contigs.RAST.CDS.851, ERR1203964.contigs.RAST.CDS.910, ERR1203964.contigs.RAST.CDS.2189, ERR1203964.contigs.RAST.CDS.3919, ERR1203964.contigs.RAST.CDS.650, ERR1203964.contigs.RAST.CDS.3325, ERR1203964.contigs.RAST.CDS.3790, ERR1203964.contigs.RAST.CDS.507, ERR1203964.contigs.RAST.CDS.828